Gps2
Organism: Rattus norvegicus (translated from human by orthology)
Evidence: text mining, prediction, high-throughput screens or automatic expansion of pathway diagrams; not curated as such by hand
Identifier: A0A8I6GLY5

Text-mined or predicted regulation:
- A6KIA1 induces transcription of Gps2 [ExTRI; PMID 11217081]
- Esr1 induces transcription of Gps2 [ExTRI, PAZAR, DoRothEA confidence D; PMID 19858209]
- Gtf3a induces transcription of Gps2 [ExTRI; PMID 11217081]
- Klf2 (Krueppel-like factor 2) induces transcription of Gps2 [ExTRI; PMID 11217081]
- Klf5 induces transcription of Gps2 [ExTRI; PMID 11217081]
- Transcription factors without a cited paper, each regulates transcription of Gps2: A0A8I5ZMQ8, Ets1 [PAZAR, DoRothEA confidence D]; A6HTZ6, A6JL60 [ENCODE-proximal]